# Vesicle trafficking > post-Golgi trafficking > vesicle tethering > RAB-GTPase activities > F-class RAB GTPase

Organism: Olea europaea
Source: MapMan bin assignment (PLAZA 5.0)

Genes assigned to this bin (4):
Oeu012516.1, Oeu033876.1, Oeu060338.1, Oeu063114.1

Identifier: 22.3.4.1.6
Parent bin: Vesicle trafficking > post-Golgi trafficking > vesicle tethering > RAB-GTPase activities
